Organism: Enterococcus ureasiticus. Proteins placed by automatic annotation (unreviewed entries).

Sub-pathway: 5-phospho-alpha-D-ribose 1-diphosphate from D-ribose 5-phosphate (route I)
Step 1 of 1: ribose-phosphate diphosphokinase (EC 2.7.6.1). Genes: prs (BCR21_13020, A0A1E5GC77), prs (BCR21_08640, A0A1E5GF57)
  D-ribose 5-phosphate + ATP = 5-phospho-alpha-D-ribose 1-diphosphate + AMP + H(+) [RHEA:15609]

Not placed at a step:
Member: phosphopentomutase (EC 5.4.2.7). Genes: deoB (BCR21_11665, A0A1E5GEC6), deoB (BCR21_07790, A0A1E5GIQ9)
  2-deoxy-alpha-D-ribose 1-phosphate = 2-deoxy-D-ribose 5-phosphate [RHEA:27658]
  alpha-D-ribose 1-phosphate = D-ribose 5-phosphate [RHEA:18793]

Pathway: 5-phospho-alpha-D-ribose 1-diphosphate biosynthesis (metabolic intermediate biosynthesis) in Enterococcus ureasiticus.
